(R,R)-butane-2,3-diol biosynthesis in Methanolobus zinderi

Class: Polyol metabolism. Proteins placed by automatic annotation (unreviewed entries).

Sub-pathway: (R,R)-butane-2,3-diol from pyruvate
Step 2 of 3: acetolactate decarboxylase (EC 4.1.1.5). Genes: budA (HWN40_07530, A0A7D5I599)
  (2S)-2-acetolactate + H(+) = (R)-acetoin + CO2 [RHEA:21580]
